One subsystem of 2763657.3 (emmamglass/ProbioticsAndWomensHealth), a genome-scale metabolic model of Congzhengia minquanensis: 7 reactions and 14 genes.
The model file names no subsystems; reactions are grouped by the subsystem or pathway that their identifiers have in BiGG, VMH, KEGG or MetaCyc, so a group may be only a fragment of its pathway.
The model names genes by KEGG entries, such as bce:BC4378. These are probably homologs, not this organism's own genes.

1. Caffeoyl-CoA O-methyltransferase, EC 2.1.1.104
   Caffeoyl-CoA + S-Adenosyl-L-methionine <-> Feruloyl-CoA + S-Adenosyl-homocysteine + H+  (cytosol)
   Genes: bce:BC4378

2. Acetaldehyde Dehydrogenase (Acetylating), EC 1.2.1.10
   NAD + CoA + Acetaldehyde <-> NADH + Acetyl-CoA + H+  (cytosol)
   Genes: cth:Cthe_0423

3. 2-phenylacetamide amidohydrolase, EC 3.5.1.4
   2-Phenylacetamide + H2O + H+ <-> NH3 + PACT  (cytosol)
   Genes: pbd:PBOR_08270 or paeq:R50912_07745 or lagg:B0E33_10030

4. Phenylacetate-Coa Ligase, EC 6.2.1.30
   PACT + ATP + CoA -> Phenylacetyl-CoA + PPi + AMP + 2 H+  (cytosol)
   Genes: rus:RBI_II00507 or dwd:DSCW_47150 or dba:Dbac_1405 or dov:DSCO28_35770

5. Phenylalanine Transaminase, EC 2.6.1.1, 2.6.1.5, 2.6.1.57
   L-Glutamate + Phenylpyruvate <-> 2-Oxoglutarate + L-Phenylalanine  (cytosol)
   Genes: cth:Cthe_0755 or amij:EQM06_08375 or pxv:FXF36_04150

6. Phenylpyruvate keto-enol-isomerase, EC 5.3.2.1
   Phenylpyruvate <-> enol-Phenylpyruvate  (cytosol)
   Genes: csn:Cyast_1911

7. N-Benzoylglycine amidohydrolase, EC 3.5.1.32
   Hippurate + H2O <-> Glycine + Benzoate  (cytosol)
   Genes: cuu:BKK79_21380

Genes: bce:BC4378, rus:RBI_II00507, dwd:DSCW_47150, dba:Dbac_1405, dov:DSCO28_35770, cth:Cthe_0423, pbd:PBOR_08270, paeq:R50912_07745, lagg:B0E33_10030, cth:Cthe_0755, amij:EQM06_08375, pxv:FXF36_04150, csn:Cyast_1911, cuu:BKK79_21380

Subsystem: Phenylalanine metabolism